# Fucose and Rhamnose Degradation (SMP0407854)

Organism: Dialister succinatiphilus YIT 11850
Category: Metabolite Pathway / Metabolic
Propagated by homology from SMP0000846

## Description
In E. coli, L-fucose and L-rhamnose are metabolized through parallel pathways. The pathways converge after their corresponding aldolase reactions yielding the same products: lactaldehye. Proton symporter can facilitate the import of alpha-L-rhamnopyranose, methylpentose and beta-L-rhamnopyranose into cell for further metabolism, which allow E.coli to grow with carbon and energy. For alpha-L-rhamnopyranose, it is isomerized by a l-rhamnose mutarotase resulting in a beta-L-rhamnopyranose which is then isomerized into a keto-L-rhamnulose by a l-rhamnose isomerase. The keto-L-rhamnulose spontaneously changes into a L-rhamnulofuranose which is phosphorylated by a rhamnulokinase resulting in a L-rhamnulose 1-phosphate. This compound reacts with a rhamnulose-1-phosphate aldolase resulting in a dihydroxyacetone phosphate and a lactaldehyde. For beta-L-rhamnopyranose, it is isomerized by a L-fucose mutarotase resulting in a alpha-L-fucopyranose. This compound is then isomerized by an L-fucose isomerase resulting in a L-fuculose which in turn gets phosphorylated into an L-fuculose 1-phosphate through an L-fuculokinase. The compound L-fuculose 1-phosphate reacts with an L-fuculose phosphate aldolase through a dihydroxyacetone phosphate and a lactaldehyde. Two pathways can both be used for degrading L-lactaldehyde, which the aerobic pathway facilitates the conversion from L-lactic acid to pyruvic acid via L-lactate dehydrogenase, and the anaerobic pathway facilitates conversion from lactaldehyde to propane-1,2-diol via lactaldehyde reductase. Under aerobic conditions, L-lactaldehyde is oxidized in two steps to pyruvate, thereby channeling all the carbons from fucose or rhamnose into central metabolic pathways. Under anaerobic conditions, L-lactaldehyde is reduced to L-1,2-propanediol, which is secreted into the environment.

## Reactions among these elements
1. keto-L-rhamnulose => L-rhamnulofuranose

## Proteins
Argininosuccinate synthase; Glycine--tRNA ligase beta subunit; Glutamate-1-semialdehyde 2,1-aminomutase; Ribose-phosphate pyrophosphokinase; ALDEHYDE DEHYDROGENASE; Inosine-5'-monophosphate dehydrogenase; Pyruvate dehydrogenase

## Genes in the diagram
HMPREF9453_01573, HMPREF9453_00743, argG, glyS, hemL, prs, HMPREF9453_00556, HMPREF9453_02026, HMPREF9453_00433, HMPREF9453_02137, HMPREF9453_01432, guaB

## Compounds and other labels in the diagram
(S)-lactaldehyde; (S)-Propane-1,2-diol; Adenosine diphosphate; Adenosine triphosphate; Dihydroxyacetone phosphate; Hydrogen Ion; keto-L-rhamnulose; L-fuculose; L-fuculose 1-phosphate; L-Lactic acid; L-rhamnulofuranose; L-rhamnulose 1-phosphate; NAD; NADH; oxidized electron acceptor; Protein; Pyruvic acid; Reduced acceptor; Ribosome; Water; α-L-fucopyranose; α-L-rhamnopyranose;  β-L-fucopyranose; β-L-rhamnopyranose